MapMan bin: Protein biosynthesis > organelle machinery > plastidial ribosome > small ribosomal subunit proteome > component psPSRP2
Species: Actinidia chinensis
Database: MapMan bin assignment (PLAZA 5.0)
Identifier: 17.7.2.2.22
Parent bin: Protein biosynthesis > organelle machinery > plastidial ribosome > small ribosomal subunit proteome

Genes assigned to this bin (2):
- Actinidia31689
- Actinidia32325
